# RNA biosynthesis > RNA polymerase II-dependent transcription > pre-initiation complex > TFIId basal transcription regulation complex > SPT3/TAF13 component

Organism: Arabidopsis thaliana
Source: MapMan bin assignment (Mercator4 X4, Ensembl Plants 39)

Genes assigned to this bin (1):
- TAF13 (TBP-associated factor 13)

Identifier: 15.3.2.3.13
Parent bin: RNA biosynthesis > RNA polymerase II-dependent transcription > pre-initiation complex > TFIId basal transcription regulation complex
